AGORA2 Erysipelotrichaceae bacterium 6 1 45: Vitamin B6 metabolism
Organism: Erysipelotrichaceae bacterium 6 1 45
4 reactions and 3 genes.

reaction | equation | compartment | EC | gene rule | PMID
Erythrose 4-phosphate dehydrogenase | D-Erythrose 4-phosphate + H2O + NAD+ <-> 4-Phospho-D-erythronate + 2 H+ + NADH | cytosol | 1.2.1.72 | HMPREF0981_RS03980 | -
Pyridoxine biosynthesis glutamine amidotransferase | Glyceraldehyde 3-phosphate + L-glutamine + D-ribulose 5-phosphate(2-) -> L-glutamate + 3 H2O + H+ + phosphate + Pyridoxal 5-phosphate | cytosol | 2.4.2.- | - | -
O-Phospho-4-hydroxy-L-threonine:2-oxoglutarate aminotransferase | L-glutamate + 2-Oxo-3-hydroxy-4-phosphobutanoate <-> 2-Oxoglutarate + O-Phospho-4-hydroxy-L-threonine | cytosol | 2.6.1.52 | HMPREF0981_RS05750 | -
4-Hydroxy-L-threonine synthase | H2O + O-Phospho-4-hydroxy-L-threonine -> 4-Hydroxy-L-threonine + phosphate | cytosol | 4.2.3.1 | HMPREF0981_RS17215 | -